# Glyoxylate and dicarboxylate metabolism - Pseudothermotoga hypogea
KEGG pathway phy00630
Organism: Pseudothermotoga hypogea (Prokaryotes > Bacteria > Thermotogota > Pseudothermotoga)
Projected from a reference pathway through KEGG orthologs, so not all of it need apply to this organism.
Class: Metabolism > Carbohydrate metabolism

[Propanoyl-CoA metabolism, propanoyl-CoA => succinyl-CoA (module M00741, partly present)]
Step 1: Propanoyl-CoA => (S)-Methylmalonyl-CoA. Reaction R01859. No gene is listed for this step.
Step 2: (S)-Methylmalonyl-CoA => (R)-Methylmalonyl-CoA. (R)-Methylmalonyl-CoA <=> (S)-Methylmalonyl-CoA (R02765, EC 5.1.99.1). Catalysed by methylmalonyl-CoA/ethylmalonyl-CoA epimerase: AJ81_05595.
Step 3: (R)-Methylmalonyl-CoA <=> Succinyl-CoA (R00833, EC 5.4.99.2). Catalysed by methylmalonyl-CoA mutase, N-terminal domain: AJ81_10680; methylmalonyl-CoA mutase, C-terminal domain: AJ81_10685.

[Further reactions]
Acetyl-CoA => Acetoacetyl-CoA. 2 Acetyl-CoA <=> CoA + Acetoacetyl-CoA (R00238, EC 2.3.1.9). Catalysed by acetyl-CoA C-acetyltransferase: AJ81_01530.
(R)-3-Hydroxybutanoyl-CoA => Crotonoyl-CoA. (R)-3-Hydroxybutanoyl-CoA <=> Crotonoyl-CoA + H2O (R03027, EC 4.2.1.55). Catalysed by 3-hydroxybutyryl-CoA dehydratase: AJ81_01750.
(2S)-Ethylmalonyl-CoA <=> (2R)-Ethylmalonyl-CoA (R09979, EC 5.1.99.1). Catalysed by methylmalonyl-CoA/ethylmalonyl-CoA epimerase: AJ81_05595.
Glyoxylate + L-Glutamate => 2-Oxoglutarate + Glycine. Glycine + 2-Oxoglutarate <=> Glyoxylate + L-Glutamate (R00372, EC 2.6.1.-). Catalysed by 2-aminoadipate transaminase: AJ81_02975.
Glyoxylate => Glycine. L-Alanine + Glyoxylate <=> Pyruvate + Glycine (R00369, EC 2.6.1.-). Catalysed by 2-aminoadipate transaminase: AJ81_02975.
Glycine => L-Serine. 5,10-Methylenetetrahydrofolate + Glycine + H2O <=> Tetrahydrofolate + L-Serine (R00945, EC 2.1.2.1). Catalysed by glycine hydroxymethyltransferase: glyA (AJ81_10505).
Hydroxypyruvate => D-Glycerate. D-Glycerate + NAD+ <=> Hydroxypyruvate + NADH + H+ (R01388, EC 1.1.1.26, 1.1.1.81). Catalysed by glyoxylate reductase: AJ81_05015; hydroxypyruvate reductase: AJ81_02985.
Hydroxypyruvate => D-Glycerate. D-Glycerate + NADP+ <=> Hydroxypyruvate + NADPH + H+ (R01392, EC 1.1.1.81). Catalysed by hydroxypyruvate reductase: AJ81_02985.
Glycine => Ammonia. Glycine + Tetrahydrofolate + NAD+ <=> 5,10-Methylenetetrahydrofolate + Ammonia + CO2 + NADH + H+ (R01221, EC 1.4.1.27). Catalysed by glycine cleavage system P protein (glycine dehydrogenase) subunit 1: AJ81_03320; glycine cleavage system P protein (glycine dehydrogenase) subunit 2: AJ81_03315; dihydrolipoyl dehydrogenase: AJ81_02665; glycine cleavage system T protein (aminomethyltransferase): AJ81_03330; glycine cleavage system H protein: AJ81_03325.
Glycolate <=> Glyoxylate. Glycolate + NAD+ <=> Glyoxylate + NADH + H+ (R00717, EC 1.1.1.26). Catalysed by glyoxylate reductase: AJ81_05015.
L-Glutamate => L-Glutamine. ATP + L-Glutamate + Ammonia <=> ADP + Orthophosphate + L-Glutamine (R00253, EC 6.3.1.2). Catalysed by glutamine synthetase: AJ81_03745.
D-Glycerate => 2-Phospho-D-glycerate. D-Glycerate + ATP <=> 2-Phospho-D-glycerate + ADP (R08572, EC 2.7.1.165). Catalysed by glycerate 2-kinase: AJ81_02580.
4-Hydroxy-2-oxoglutarate <=> Pyruvate + Glyoxylate (R00470, EC 4.1.3.42). Catalysed by 2-dehydro-3-deoxyphosphogluconate aldolase / (4S)-4-hydroxy-2-oxoglutarate aldolase: AJ81_00725, AJ81_04790.

[Compounds on the reference map, across all species]
Oxygen; CO2; Ammonia; Pyruvate; Acetyl-CoA; L-Glutamate; 2-Oxoglutarate; Hydrogen peroxide; Acetate; Oxaloacetate; Glycine; Succinate; Glyoxylate; L-Aspartate; Formate; L-Glutamine; L-Serine; Succinyl-CoA; Propanoyl-CoA; Glycerone phosphate; Butanoyl-CoA; (S)-Malate; Citrate; Glycolate; Hydroxypyruvate; 3-Phospho-D-glycerate; Oxalate; D-Glycerate; Glycolaldehyde; Isocitrate; Oxalyl-CoA; Acetoacetyl-CoA; cis-Aconitate; meso-Tartaric acid; 2-Phospho-D-glycerate; (S)-Methylmalonyl-CoA; Formyl-CoA; Crotonoyl-CoA; Pentanoyl-CoA; (R,R)-Tartaric acid; Dihydroxyfumarate; 2-Phosphoglycolate; 4-Hydroxy-2-oxoglutarate; 2-Hydroxy-3-oxopropanoate; D-Ribulose 1,5-bisphosphate; (R)-Methylmalonyl-CoA; Ethylene glycol; Mesaconate; 3-Ethylmalate; 3-Oxalomalate; 3-Propylmalate; Formyl phosphate; 2-Hydroxy-3-oxoadipate; 2-Hydroxy-3-oxosuccinate; trans-2,3-Epoxysuccinate; (R)-3-Hydroxybutanoyl-CoA; L-threo-3-Methylaspartate; L-Malyl-CoA; Iminoaspartate; L-erythro-3-Methylmalyl-CoA; 2-Methylfumaryl-CoA; N-Formylderivatives; (2S)-Ethylmalonyl-CoA; (2S)-Methylsuccinyl-CoA; D-erythro-3-Hydroxyaspartate; (2R)-Ethylmalonyl-CoA; D-Ribulose 1-phosphate

[Modules complete in this genome]
Glycine cleavage system (M00621)

[Related pathways]
Glycolysis / Gluconeogenesis; Citrate cycle (TCA cycle); Pentose phosphate pathway; Fatty acid degradation; Purine metabolism; Alanine, aspartate and glutamate metabolism; Glycine, serine and threonine metabolism; Cysteine and methionine metabolism; Pyruvate metabolism; Carbon fixation by Calvin cycle; Nitrogen metabolism
